One subsystem of Gut microbiome atlas model msp_1206, a genome-scale metabolic model of unclassified Clostridiales 2 (metagenomic species pangenome msp_1206): 13 reactions.
The model file names no subsystems; reactions are grouped by the subsystem or pathway that their identifiers have in BiGG, VMH, KEGG or MetaCyc, so a group may be only a fragment of its pathway.

1. ATP:NAD+ 2'-phosphotransferase, EC 2.7.1.23
   ATP + NAD -> NADP + ADP  (cytosol)

2. ATP:nicotinamide-nucleotide adenylyltransferase, EC 2.7.7.1, 2.7.7.18
   ATP + Nicotinamide ribonucleotide <-> NAD + PPi  (cytosol)

3. Nicotinate D-ribonucleotide:pyrophosphate phosphoribosyltransferase, EC 2.4.2.11
   PPi + Nicotinate ribonucleotide <-> H+ + PRPP + Niacin  (cytosol)

4. Nicotinate D-ribonucleoside:orthophosphate ribosyltransferase, EC 2.4.2.1
   Phosphate + Nicotinate D-ribonucleoside <-> Niacin + Ribose 1-phosphate  (cytosol)

5. N-Ribosylnicotinamide:orthophosphate ribosyltransferase, EC 2.4.2.1
   Phosphate + N-Ribosylnicotinamide <-> Nicotinamide + Ribose 1-phosphate  (cytosol)

6. Nicotinamide amidohydrolase, EC 3.5.1.19
   H2O + Nicotinamide -> NH3 + Niacin  (cytosol)

7. Nicotinamide ribonucleotide phosphohydrolase, EC 3.1.3.5
   H2O + Nicotinamide ribonucleotide -> Phosphate + H+ + N-Ribosylnicotinamide  (cytosol)

8. N-Ribosylnicotinamide ribohydrolase, EC 3.2.2.1
   H2O + N-Ribosylnicotinamide -> H+ + D-Ribose + Nicotinamide  (cytosol)

9. ATP:nicotinamide-nucleotide adenylyltransferase, EC 2.7.7.1, 2.7.7.18
   ATP + Nicotinate ribonucleotide <-> PPi + Deamido-NAD  (cytosol)

10. Deamido-NAD+:L-glutamine amido-ligase (AMP-forming), EC 6.3.5.1
   H2O + ATP + L-Glutamine + Deamido-NAD -> NAD + PPi + AMP + L-Glutamate  (cytosol)

11. Nicotinate D-ribonucleotide phosphohydrolase, EC 3.1.3.5
   H2O + Nicotinate ribonucleotide -> Phosphate + H+ + Nicotinate D-ribonucleoside  (cytosol)

12. L-aspartate:NADP+ oxidoreductase (deaminating), EC 1.4.1.21
   NADP + L-Aspartate -> NADPH + 2 H+ + Iminoaspartate  (cytosol)

13. L-aspartate:NAD+ oxidoreductase (deaminating), EC 1.4.1.21
   NAD + L-Aspartate -> NADH + 2 H+ + Iminoaspartate  (cytosol)

Subsystem: Nicotinate and nicotinamide metabolism